Ferrovum myxofaciens
====================

Carbohydrate-active enzymes of this genome, by CAZy family (locus or protein name [GenBank protein]).
Taxonomy ID: 416213
Lineage: cellular organisms; Bacteria; Pseudomonadati; Pseudomonadota; Betaproteobacteria; Ferrovales; Ferrovaceae; Ferrovum
Glycoside Hydrolases (GH) in 52 proteins; GlycosylTransferases (GT) in 80 proteins; Polysaccharide Lyases (PL) in 1 proteins; Carbohydrate Esterases (CE) in 4 proteins; Carbohydrate-Binding Modules (CBM) in 9 proteins

GH1
  HO274_09650 [QKE42351.1]
  HO273_09590 [QKE39806.1]
GH3
  HO273_02425 (NagZ) [QKE37727.1]
  HO274_01825 (NagZ) [QKE40205.1]
GH8
  HO273_03625 (BcsZ) [QKE37933.1]
GH13
  HO273_04465 (TreS) [QKE38064.1]
  HO274_04495 [QKE42263.1]
  HO274_04490 (TreS) [QKE40639.1]
  HO273_04470 [QKE39715.1]
GH23
  HO273_04715 (MltF) [QKE38107.1]
  HO273_03545 [QKE37918.1]
  HO273_09320 [QKE38909.1]
  HO274_09380 [QKE41502.1]
  HO273_00500 [QKE39645.1]
  HO274_03785 [QKE40527.1]
  HO274_04745 (MltF) [QKE40684.1]
GH57
  HO273_02330 [QKE37714.1]
  HO273_02325 [QKE37713.1]
  HO274_01725 [QKE40191.1]
  HO274_01730 [QKE40192.1]
GH65
  HO273_03125 [QKE39688.1]
GH73
  HO274_02750 [QKE42223.1]
GH77+GH13
  HO273_04450 [QKE38062.1]
  HO274_04475 [QKE40636.1]
GH102
  HO273_05715 [QKE38280.1]
  HO274_05585 [QKE42278.1]
GH166
  HO273_05655 [QKE38268.1]
  HO274_05525 [QKE40822.1]
GH166+CE21
  HO273_05690 [QKE38275.1]
  HO274_05560 [QKE40829.1]
GH171
  HO273_01655 [QKE37597.1]
GH186
  HO273_08625 [QKE38791.1]
  HO274_08530 [QKE41355.1]
GHnc
  HO274_00595 [QKE42185.1]
  HO273_04050 [QKE39700.1]
  HO274_05320 [QKE40786.1]
  HO273_01900 (MltG) [QKE37641.1]
  HO274_01450 (MltG) [QKE40143.1]
GT2
  HO273_10995 [QKE39174.1]
  HO273_08350 [QKE38741.1]
  HO273_03635 (BcsA) [QKE37935.1]
  HO273_04835 [QKE38127.1]
  HO273_10915 [QKE39161.1]
  HO273_08840 [QKE38830.1]
  HO273_10980 [QKE39171.1]
  HO273_08585 [QKE38784.1]
  HO273_04830 [QKE38126.1]
  HO274_13025 [QKE42120.1]
  HO274_10630 [QKE41710.1]
  HO274_05625 (MdoH) [QKE42279.1]
  HO274_10625 [QKE41709.1]
  HO274_10645 [QKE41713.1]
  HO274_04850 [QKE40702.1]
  HO273_10975 [QKE39840.1]
  HO274_08875 [QKE41416.1]
  HO273_13025 [QKE39524.1]
  HO274_08490 [QKE41348.1]
  HO274_04855 [QKE40703.1]
  HO273_05755 (MdoH) [QKE39732.1]
  HO274_08255 [QKE41306.1]
GT2+GT2
  HO273_05085 [QKE38170.1]
  HO274_04980 [QKE40724.1]
GT2+GT4
  HO273_05100 [QKE38173.1]
  HO274_04995 [QKE40727.1]
GT4
  HO273_11150 [QKE39200.1]
  HO273_11215 [QKE39211.1]
  HO273_10985 [QKE39172.1]
  HO273_05665 (PelF) [QKE38270.1]
  HO273_11145 [QKE39199.1]
  HO274_12385 [QKE42008.1]
  HO274_10860 [QKE41750.1]
  HO274_10635 (fragment) [QKE41711.1]
  HO274_10930 [QKE41763.1]
  HO274_10855 [QKE41749.1]
  HO274_05535 (PelF) [QKE40824.1]
  HO273_12260 [QKE39391.1]
GT5
  HO273_02350 (GlgA) [QKE37718.1]
  HO274_01750 (GlgA) [QKE40196.1]
GT9
  HO273_08285 [QKE38728.1]
  HO273_08580 (WaaC) [QKE38783.1]
  HO273_04630 (WaaF) [QKE38091.1]
  HO274_08180 [QKE41291.1]
  HO274_04660 (WaaF) [QKE40668.1]
  HO274_08485 (WaaC) [QKE41347.1]
GT19
  HO273_06815 (LpxB) [QKE38477.1]
  HO274_06600 (LpxB) [QKE41012.1]
GT20
  HO273_13735 (GgpS) [QKE39635.1]
  HO274_00345 (GgpS) [QKE39952.1]
GT28
  HO273_07055 (MurG) [QKE38518.1]
  HO274_06840 (MurG) [QKE41053.1]
GT30
  HO273_08575 [QKE38782.1]
  HO274_08480 [QKE41346.1]
GT35
  HO273_02355 (GlgP) [QKE37719.1]
  HO273_12180 [QKE39376.1]
  HO274_12765 [QKE42075.1]
  HO274_01755 (GlgP) [QKE40197.1]
  HO273_12640 [QKE39458.1]
GT41
  HO273_07630 [QKE39767.1]
GT51
  HO274_08420 [QKE42331.1]
  HO273_08515 [QKE39784.1]
GT83
  HO274_13040 [QKE42123.1]
  HO273_13040 [QKE39527.1]
GT84+GH189+GH94
  HO274_03245 [QKE42234.1]
  HO273_02900 [QKE39681.1]
GT104
  HO274_12430 (EarP) [QKE42016.1]
  HO273_12305 (EarP) [QKE39400.1]
GT119
  HO274_05315 (RodA) [QKE40785.1]
  HO273_07060 (FtsW) [QKE38519.1]
GT121
  HO274_08195 [QKE41294.1]
  HO273_10925 [QKE39163.1]
  HO274_10555 [QKE41698.1]
GTnc
  HO273_11225 [QKE39213.1]
  HO273_10940 [QKE39166.1]
  HO274_10940 [QKE41765.1]
  HO274_10585 [QKE41703.1]
  HO274_08205 [QKE41296.1]
PLnc
  HO274_10875 [QKE41753.1]
CE11
  HO273_07025 [QKE38513.1]
  HO274_06810 [QKE41048.1]
CBM13
  HO274_06265 [QKE40953.1]
CBM48+GH13
  HO273_04460 (GlgX) [QKE38063.1]
  HO273_04475 (GlgB) [QKE38065.1]
  HO273_02340 (GlgB) [QKE37716.1]
  HO274_04500 (GlgB) [QKE40640.1]
  HO273_04455 (TreZ) [QKE39714.1]
  HO274_04480 (TreZ) [QKE40637.1]
  HO274_04485 (GlgX) [QKE40638.1]
  HO274_01740 (GlgB) [QKE40194.1]